tRNA Charging (SMP0394085)

Organism: Escherichia coli IAI39
Category: Metabolite Pathway / Metabolic
Propagated by homology from SMP0000820

Summary:
This pathway is a compilation of Escherichia coli tRNA charging reactions involving amino acids transported into the cell. The aminoacyl-tRNA synthetase is an enzyme that attaches the appropriate amino acid onto its tRNA by catalyzing the esterification of a specific cognate amino acid or its precursor to one of all its compatible cognate tRNAs to form an aminoacyl-tRNA, which plays an important role in RNA translation. 20 different Aminoacyl-tRNA synthetases can make 20 different types of aa-tRNA for each amino acid according to the genetic code. This process is called "charging" or "loading" the tRNA with amino acid. Ribosome can transfer the amino acid from tRNA to a growing peptide after the tRNA is charged.

Genes in the diagram:
cycA, tdcC, aroP, ansP, argS, cysS, gltX, alaS, glyS, glyQ, serS, leuS, valS, ileS, glnS, aspS, tyrS, trpS, pheS, pheT, asnS, hisS, lysU, metG, proS, artJ, artQ, artM, artP, gltL, gltK, gltJ, gltI, livF, livG, livH, livM, livJ, glnQ, glnP, glnH, hisP, hisM, hisQ, hisJ, argT, metN, metI, metQ, proV, proW, proX

Compounds and other labels in the diagram:
Adenosine diphosphate; Adenosine monophosphate; Adenosine triphosphate; Glycine; Glycyl-tRNA(Gly); Hydrogen Ion; L-Alanine; L-Alanyl-tRNA(Ala); L-Arginine; L-Arginyl-tRNA(Arg); L-Asparagine; L-Asparaginyl-tRNA(Asn); L-Aspartic acid; L-Aspartyl-tRNA(Asp); L-Cysteine; L-Cysteinyl-tRNA(Cys); L-Glutamic acid; L-Glutamine; L-Glutaminyl-tRNA(Gln); L-Glutamyl-tRNA(Glu); L-Histidine; L-Histidyl-tRNA(His); L-Isoleucine; L-Isoleucyl-tRNA(Ile); L-Leucine; L-Leucyl-tRNA(Leu); L-Lysine; L-Lysyl-tRNA(Lys); L-Methionine; L-methionyl-tRNA(Met); L-Phenylalanine; L-Phenylalanyl-tRNA(Phe); L-Proline; L-Prolyl-tRNA(Pro); L-Serine; L-Seryl-tRNA(Ser); L-Threonine; L-Threonyl-tRNA(Thr); L-Tryptophan; L-Tryptophyl-tRNA(Trp); L-Tyrosine; L-Tyrosyl-tRNA(Tyr); L-Valine; L-Valyl-tRNA(Val); Phosphate; Pyrophosphate; tRNA(Ala); tRNA(Arg); tRNA(Asn); tRNA(Asp); tRNA(Cys); tRNA(Gln); tRNA(Glu); tRNA(gly); tRNA(His); tRNA(Ile); tRNA(Leu); tRNA(Lys);  tRNA(Met); tRNA(Phe); tRNA(Pro); tRNA(Ser); tRNA(Thr); tRNA(Trp); tRNA(Tyr); tRNA(Val); Water

References:
PMID 2668891, PMID 9097040, PMID 9278503, PMID 1864365, PMID 2014166, PMID 1992490, PMID 3015933, PMID 2201777, PMID 9205837, PMID 16738553, PMID 6309809, PMID 8041620, PMID 8065908, PMID 7537870, PMID 3029694, PMID 18245285, PMID 3320963, PMID 8905232